# Leptospira borgpetersenii FMAS_AP9

Carbohydrate-active enzymes of this genome, by CAZy family (locus or protein name [GenBank protein]).
Taxonomy ID: 174
Lineage: cellular organisms; Bacteria; Pseudomonadati; Spirochaetota; Leptospiria; Leptospirales; Leptospiraceae; Leptospira
Glycoside Hydrolases (GH) in 13 proteins; GlycosylTransferases (GT) in 49 proteins; Carbohydrate Esterases (CE) in 1 proteins; Carbohydrate-Binding Modules (CBM) in 6 proteins

GH3
  FH601_04505 [QVK48578.1]
GH5
  FH601_16230 [QVK49422.1]
GH13
  FH601_09210 [QVK46715.1]
GH18
  FH601_02925 [QVK48312.1]
  FH601_06525 [QVK48946.1]
GH23
  FH601_09595 [QVK46781.1]
  FH601_16070 [QVK49636.1]
  FH601_02550 [QVK48250.1]
GH36
  FH601_10375 [QVK46918.1]
GH42
  FH601_14110 [QVK47566.1]
GH171
  FH601_02900 [QVK48308.1]
  FH601_05510 [QVK48759.1]
GHnc
  FH601_14665 [QVK47668.1]
GT2
  FH601_07855 [QVK49190.1]
  FH601_08165 [QVK46542.1]
  FH601_07830 [QVK49185.1]
  FH601_10465 [QVK46933.1]
  FH601_05710 [QVK48797.1]
  FH601_01930 [QVK49220.1]
  FH601_07865 (fragment) [QVK46488.1]
  FH601_08975 [QVK46677.1]
  FH601_10700 [QVK46973.1]
  FH601_05370 [QVK49266.1]
  FH601_10650 [QVK46963.1]
  FH601_07870 [QVK46489.1]
  FH601_03705 [QVK48445.1]
  FH601_05250 [QVK48713.1]
  FH601_12390 [QVK47266.1]
  FH601_07820 [QVK49183.1]
  FH601_07965 [QVK46505.1]
  FH601_07825 [QVK49184.1]
  FH601_01920 [QVK48137.1]
GT4
  FH601_06790 [QVK48995.1]
  FH601_13410 [QVK47447.1]
  FH601_13415 [QVK47448.1]
  FH601_06060 [QVK48863.1]
  FH601_12540 [QVK47295.1]
  FH601_01080 [QVK47999.1]
  FH601_14605 [QVK47657.1]
  FH601_13420 [QVK47449.1]
  FH601_16565 [QVK49482.1]
  FH601_07935 [QVK46500.1]
GT9
  FH601_08915 [QVK46666.1]
  FH601_06070 [QVK48865.1]
GT19
  FH601_10355 (LpxB) [QVK46915.1]
GT26
  FH601_05350 [QVK48732.1]
GT28
  FH601_11855 [QVK47172.1]
GT30
  FH601_09150 (fragment) [QVK46705.1]
  FH601_09140 [QVK46703.1]
GT51
  FH601_06135 (PbpC) [QVK48877.1]
  FH601_12800 [QVK47339.1]
  FH601_09480 [QVK46765.1]
  FH601_00535 [QVK47901.1]
  FH601_00835 [QVK47957.1]
  FH601_13030 [QVK47379.1]
GT89
  FH601_11875 [QVK47175.1]
  FH601_05310 [QVK48724.1]
GT119
  FH601_08650 (RodA) [QVK46619.1]
  FH601_11850 [QVK47171.1]
GT121
  FH601_06065 [QVK48864.1]
  FH601_05705 [QVK48796.1]
GTnc
  FH601_16560 [QVK49481.1]
CE11
  FH601_06760 [QVK48990.1]
CBM50
  FH601_03035 [QVK48328.1]
  FH601_12305 [QVK47251.1]
  FH601_15160 [QVK47759.1]
  FH601_07055 [QVK49043.1]
CBM50+CBM50
  FH601_12790 [QVK47337.1]
CBMnc
  FH601_07400 [QVK49109.1]